Protein neddylation in Columbina picui

Class: Protein modification. Proteins placed by automatic annotation (unreviewed entries).

Other members. Genes: Nae1 (COLPIC_R00152, A0A7K4RIL5), Uba3 (COLPIC_R05853, A0A7K4S0G4)
